Pathway: Ribosome - Shewanella denitrificans
KEGG pathway sdn03010
Organism: Shewanella denitrificans (Prokaryotes > Bacteria > other Gammaproteobacteria > Shewanella)
Derived from the reference map by orthology, which does not show that the pathway is active here.
Class: Genetic Information Processing > Translation

## Genes
Sden_R0001: 16S ribosomal RNA [K01977]
Sden_R0007: 16S ribosomal RNA [K01977]
Sden_R0015: 16S ribosomal RNA [K01977]
Sden_R0044: 16S ribosomal RNA [K01977]
Sden_R0107: 16S ribosomal RNA [K01977]
Sden_R0119: 16S ribosomal RNA [K01977]
Sden_R0122: 16S ribosomal RNA [K01977]
Sden_R0127: 16S ribosomal RNA [K01977]
Sden_R0002: 23S ribosomal RNA [K01980]
Sden_R0010: 23S ribosomal RNA [K01980]
Sden_R0016: 23S ribosomal RNA [K01980]
Sden_R0047: 23S ribosomal RNA [K01980]
Sden_R0106: 23S ribosomal RNA [K01980]
Sden_R0116: 23S ribosomal RNA [K01980]
Sden_R0121: 23S ribosomal RNA [K01980]
Sden_R0126: 23S ribosomal RNA [K01980]
Sden_R0003: 5S ribosomal RNA [K01985]
Sden_R0011: 5S ribosomal RNA [K01985]
Sden_R0013: 5S ribosomal RNA [K01985]
Sden_R0017: 5S ribosomal RNA [K01985]
Sden_R0048: 5S ribosomal RNA [K01985]
Sden_R0105: 5S ribosomal RNA [K01985]
Sden_R0115: 5S ribosomal RNA [K01985]
Sden_R0120: 5S ribosomal RNA [K01985]
Sden_R0125: 5S ribosomal RNA [K01985]
Sden_1753: SSU ribosomal protein S1P [K02945]
Sden_1554: SSU ribosomal protein S2P [K02967]
Sden_0176: SSU ribosomal protein S3P [K02982]
Sden_0194: SSU ribosomal protein S4P [K02986]
Sden_0187: SSU ribosomal protein S5P [K02988]
Sden_0515: SSU ribosomal protein S6P [K02990]
Sden_0166: SSU ribosomal protein S7P [K02992]
Sden_0184: SSU ribosomal protein S8P [K02994]
Sden_0507: SSU ribosomal protein S9P [K02996]
Sden_0169: SSU ribosomal protein S10P [K02946]
Sden_0193: SSU ribosomal protein S11P [K02948]
Sden_0165: SSU ribosomal protein S12P [K02950]
Sden_0192: SSU ribosomal protein S13P [K02952]
Sden_0183: SSU ribosomal protein S14P [K02954]
Sden_1010: SSU ribosomal protein S15P [K02956]
Sden_2754: SSU ribosomal protein S16P [K02959]
Sden_0179: SSU ribosomal protein S17P [K02961]
Sden_0517: SSU ribosomal protein S18P [K02963]
Sden_0174: SSU ribosomal protein S19P [K02965]
Sden_2726: SSU ribosomal protein S20P [K02968]
Sden_2831: SSU ribosomal protein S21P [K02970]
Sden_0160: LSU ribosomal protein L1P [K02863]
Sden_0173: LSU ribosomal protein L2P [K02886]
Sden_0170: LSU ribosomal protein L3P [K02906]
Sden_0171: LSU ribosomal protein L4P [K02926]
Sden_0182: LSU ribosomal protein L5P [K02931]
Sden_0185: LSU ribosomal protein L6P [K02933]
Sden_0518: LSU ribosomal protein L9P [K02939]
Sden_0161: LSU ribosomal protein L10P [K02864]
Sden_0159: LSU ribosomal protein L11P [K02867]
Sden_0162: LSU ribosomal protein L12P [K02935]
Sden_0506: LSU ribosomal protein L13P [K02871]
Sden_0180: LSU ribosomal protein L14P [K02874]
Sden_0189: LSU ribosomal protein L15P [K02876]
Sden_0177: LSU ribosomal protein L16P [K02878]
Sden_0196: LSU ribosomal protein L17P [K02879]
Sden_0186: LSU ribosomal protein L18P [K02881]
Sden_2751: LSU ribosomal protein L19P [K02884]
Sden_1708: LSU ribosomal protein L20P [K02887]
Sden_2927: LSU ribosomal protein L21P [K02888]
Sden_0175: LSU ribosomal protein L22P [K02890]
Sden_0172: LSU ribosomal protein L23P [K02892]
Sden_0181: LSU ribosomal protein L24P [K02895]
Sden_1503: LSU ribosomal protein L25P [K02897]
Sden_2926: LSU ribosomal protein L27P [K02899]
Sden_0327: LSU ribosomal protein L28P [K02902]
Sden_0178: LSU ribosomal protein L29P [K02904]
Sden_0188: LSU ribosomal protein L30P [K02907]
Sden_3354: LSU ribosomal protein L31P [K02909]
Sden_2297: LSU ribosomal protein L32P [K02911]
Sden_0328: LSU ribosomal protein L33P [K02913]
Sden_3778: LSU ribosomal protein L34P [K02914]
Sden_1707: LSU ribosomal protein L35P [K02916]
Sden_0191: LSU ribosomal protein L36P [K02919]
